Organism: Canis lupus familiaris

Receptors in cell-cell communication lists:
- ALK (ALK tyrosine kinase receptor): listed by ConnectomeDB2025; inferred from the human pair; PMID 26630010, 34646012
- LTK: listed by ConnectomeDB2025; inferred from the human pair; PMID 26630010, 34646012

Ligand: ALKAL1